# Quorum sensing - Serratia plymuthica AS9
KEGG pathway srr02024
Organism: Serratia plymuthica AS9 (Prokaryotes > Bacteria > Enterobacteria > Serratia)
Genes are placed on KEGG's reference pathway by orthology. The organism may not use every step.
Class: Cellular Processes > Cellular community - prokaryotes

Quorum sensing (QS) is a regulatory system that allows bacteria to share information about cell density and adjust gene expression accordingly. All QS bacteria produce and release chemical signal molecules called autoinducers (AIs) that increase in concentration as a function of cell density. The most commonly studied AIs belong to one of the following three categories: acylated homoserine lactones, also referred to as AI-1, used by Gram-negative bacteria; peptide signals, used by Gram-positive bacteria; and AI-2, used by both Gram-negative and Gram-positive bacteria. QS can be divided into at least 4 steps: production of AIs by the bacterial cell; release of AIs, either actively or passively, into the surrounding environment; recognition of AIs by specific receptors; and leading to changes in gene regulation once they exceed a threshold concentration. The processes controlled by QS include virulence, competence, conjugation, antibiotic production, motility, sporulation, and biofilm formation.

[Interactions and regulation (reference wiring, genes placed by orthology)]
- SerAS9_4196 [qseC] activates SerAS9_4197 [qseB], SerAS9_1217 [kdpE] and SerAS9_3843 [glrR] by phosphorylation.
- SerAS9_4197 [qseB] induces expression of SerAS9_3079 [flhD] and SerAS9_3078 [flhC].
- SerAS9_3845 [glrK] activates SerAS9_3843 [glrR] by phosphorylation.
- SerAS9_0772 [luxS] is linked to R-THMF (relation type not given).
- SerAS9_0078 [expR] induces expression of SerAS9_0078 [expR].
- SerAS9_0078 [expR] represses expression of SerAS9_0078 [expR] and SerAS9_3124 [rcsA].
- SerAS9_4838 [rpfF] is linked to SerAS9_4837 [gmr] via cis-2-Dodecenoic acid.
- SerAS9_4837 [gmr] acts indirectly on SerAS9_1615 [bcl].
- SerAS9_4672 [crp]/SerAS9_3181 [crp]/SerAS9_3182 [crp] induces expression of SerAS9_4561 [zur].

[Genes]
- SerAS9_0772: quorum-sensing autoinducer 2 (AI-2), LuxS [K07173; EC 4.4.1.21]
- SerAS9_0370: RNA chaperone Hfq [K03666]
- SerAS9_2661: anthranilate synthase component I [K01657; EC 4.1.3.27]
- SerAS9_2662: glutamine amidotransferase of anthranilate synthase [K01658; EC 4.1.3.27]
- SerAS9_0803: phospho-2-dehydro-3-deoxyheptonate aldolase [K01626; EC 2.5.1.54]
- SerAS9_1260: phospho-2-dehydro-3-deoxyheptonate aldolase [K01626; EC 2.5.1.54]
- SerAS9_2114: phospho-2-dehydro-3-deoxyheptonate aldolase [K01626; EC 2.5.1.54]
- SerAS9_4196: integral membrane sensor signal transduction histidine kinase [K07645; EC 2.7.13.3]
- SerAS9_4197: two component transcriptional regulator, winged helix family [K07666]
- SerAS9_3845: integral membrane sensor signal transduction histidine kinase [K07711; EC 2.7.13.3]
- SerAS9_3843: putative two component, sigma54 specific, transcriptional regulator [K07715]
- SerAS9_3079: Transcriptional activator FlhD [K02403]
- SerAS9_3078: flagellar transcriptional activator FlhC [K02402]
- SerAS9_1217: two component transcriptional regulator, winged helix family [K07667]
- SerAS9_1357: Xylulokinase [K11216; EC 2.7.1.189]
- SerAS9_1358: Antibiotic biosynthesis monooxygenase [K11530; EC 5.3.1.32]
- SerAS9_4590: extracellular solute-binding protein family 1 [K02055]
- SerAS9_4587: ABC-type transporter, integral membrane subunit [K02053]
- SerAS9_4588: ABC-type transporter, integral membrane subunit [K02054]
- SerAS9_4586: Polyamine-transporting ATPase [K02052]
- SerAS9_0183: Extracellular ligand-binding receptor [K01999]
- SerAS9_3320: Extracellular ligand-binding receptor [K01999]
- SerAS9_2557: Extracellular ligand-binding receptor [K01999]
- SerAS9_0184: ABC-type transporter, integral membrane subunit [K01997]
- SerAS9_3319: ABC-type transporter, integral membrane subunit [K01997]
- SerAS9_2553: ABC-type transporter, integral membrane subunit [K01997]
- SerAS9_0185: ABC-type transporter, integral membrane subunit [K01998]
- SerAS9_2554: ABC-type transporter, integral membrane subunit [K01998]
- SerAS9_3318: ABC-type transporter, integral membrane subunit [K01998]
- SerAS9_0186: Sulfate-transporting ATPase [K01995]
- SerAS9_3317: Phosphonate-transporting ATPase [K01995]
- SerAS9_2555: Monosaccharide-transporting ATPase [K01995]
- SerAS9_0187: Phosphonate-transporting ATPase [K01996]
- SerAS9_2556: ABC transporter related protein [K01996]
- SerAS9_3316: Phosphonate-transporting ATPase [K01996]
- SerAS9_0078: transcriptional regulator, LuxR family [K19734]
- SerAS9_3124: regulatory protein LuxR [K07781]
- SerAS9_4838: Enoyl-CoA hydratase/isomerase [K13816]
- SerAS9_4837: diguanylate cyclase/phosphodiesterase with PAS/PAC sensor(s) [K14051; EC 3.1.4.52]
- SerAS9_1615: Fucose-binding lectin II [K20277]
- SerAS9_0681: Long-chain-fatty-acid--CoA ligase [K01897; EC 6.2.1.3]
- SerAS9_2852: Long-chain-fatty-acid--CoA ligase [K01897; EC 6.2.1.3]
- SerAS9_4672: transcriptional regulator, Crp/Fnr family [K10914]
- SerAS9_3181: transcriptional regulator, Crp/Fnr family [K10914]
- SerAS9_3182: transcriptional regulator, Crp/Fnr family [K10914]
- SerAS9_4561: ferric uptake regulator, Fur family [K09823]
- SerAS9_2648: GTP cyclohydrolase-2 [K01497; EC 3.5.4.25]
- SerAS9_0985: riboflavin biosynthesis protein RibD [K11752; EC 3.5.4.26, 1.1.1.193]
- SerAS9_3265: protein of unknown function DUF606 [K09936]
- SerAS9_3114: protein of unknown function DUF606 [K09936]
- SerAS9_3115: protein of unknown function DUF606 [K09936]
- SerAS9_2456: RND efflux system, outer membrane lipoprotein, NodT family [K18139]
- SerAS9_2731: ABC-type transporter, periplasmic subunit [K15580]
- SerAS9_2732: ABC-type transporter, periplasmic subunit [K15580]
- SerAS9_2608: ABC-type transporter, periplasmic subunit [K15580]
- SerAS9_2533: ABC-type transporter, periplasmic subunit [K15580]
- SerAS9_2730: ABC-type transporter, integral membrane subunit [K15581]
- SerAS9_2729: ABC-type transporter, integral membrane subunit [K15582]
- SerAS9_2728: oligopeptide/dipeptide ABC transporter, ATPase subunit [K15583]
- SerAS9_2727: oligopeptide/dipeptide ABC transporter, ATPase subunit [K10823]
- SerAS9_0487: ABC-type transporter, periplasmic subunit [K02035]
- SerAS9_2775: ABC-type transporter, periplasmic subunit [K02035]
- SerAS9_2947: ABC-type transporter, periplasmic subunit [K02035]
- SerAS9_2993: ABC-type transporter, periplasmic subunit [K02035]
- SerAS9_2998: ABC-type transporter, periplasmic subunit [K02035]
- SerAS9_3281: ABC-type transporter, periplasmic subunit [K02035]
- SerAS9_2307: ABC-type transporter, periplasmic subunit [K02035]
- SerAS9_2946: ABC-type transporter, integral membrane subunit [K02033]
- SerAS9_2997: ABC-type transporter, integral membrane subunit [K02033]
- SerAS9_3280: ABC-type transporter, integral membrane subunit [K02033]
- SerAS9_2308: ABC-type transporter, integral membrane subunit [K02033]
- SerAS9_2776: ABC-type transporter, integral membrane subunit [K02033, K02034]
- SerAS9_2945: ABC-type transporter, integral membrane subunit [K02034]
- SerAS9_2996: ABC-type transporter, integral membrane subunit [K02034]
- SerAS9_3279: ABC-type transporter, integral membrane subunit [K02034]
- SerAS9_2309: ABC-type transporter, integral membrane subunit [K02034]
- SerAS9_2310: oligopeptide/dipeptide ABC transporter, ATPase subunit [K02031]
- SerAS9_3278: Nickel-transporting ATPase., Polyamine-transporting ATPase [K02031, K02032]
- SerAS9_2995: Nickel-transporting ATPase [K02031]
- SerAS9_2773: Nickel-transporting ATPase [K02031]
- SerAS9_2944: oligopeptide/dipeptide ABC transporter, ATPase subunit [K02031]
- SerAS9_2311: oligopeptide/dipeptide ABC transporter, ATPase subunit [K02032]
- SerAS9_2994: Fe(3+)-transporting ATPase [K02032]
- SerAS9_2774: Nickel-transporting ATPase [K02032]
- SerAS9_2943: oligopeptide/dipeptide ABC transporter, ATPase subunit [K02032]
- SerAS9_5023: Membrane protein oxaA [K03217]
- SerAS9_0228: preprotein translocase, SecE subunit [K03073]
- SerAS9_0426: preprotein translocase, SecG subunit [K03075]
- SerAS9_4622: preprotein translocase, SecY subunit [K03076]
- SerAS9_0980: preprotein translocase, YajC subunit [K03210]
- SerAS9_0704: Protein translocase subunit secA [K03070; EC 7.4.2.8]
- SerAS9_0176: signal recognition particle-docking protein FtsY [K03110]
- SerAS9_4913: Protein-export protein secB [K03071]
- SerAS9_0775: signal recognition particle protein [K03106; EC 3.6.5.4]
- SerAS9_4331: phospholipase C, phosphocholine-specific [K01114; EC 3.1.4.3]

[Compounds on the reference map, across all species]
Oxygen; Orthophosphate; Sulfate; Succinate semialdehyde; 4-Aminobutanoate; L-Noradrenaline; L-Adrenaline; L-Fucose; N-Butyryl-L-homoserine lactone; N-(3-Oxooctanoyl)homoserine lactone; N-Heptanoylhomoserine lactone; N-(3-Hydroxy-7-cis-tetradecenoyl)homoserine lactone; 2-Heptyl-3-hydroxy-quinolone; AI-2; 3',5'-Cyclic diGMP; CAI-1; N-Acyl-L-homoserine lactone; cis-11-Methyl-2-dodecenoic acid; 2-Heptyl-4(1H)-quinolone; N-(4-Coumaroyl)-L-homoserine lactone; (4S)-4-Hydroxy-5-phosphooxypentane-2,3-dione; N-(3-Hydroxybutanoyl)-L-homoserine lactone; N-Hexanoyl-L-homoserine lactone; N-(3-Oxohexanoyl)-L-homoserine lactone; N-Octanoyl-L-homoserine lactone; N-3-Hydroxyoctanoyl-L-homoserine lactone; N-3-Oxo-dodecanoyl-L-homoserine lactone; cis-2-Dodecenoic acid; AIP-1; CSP; CSP; Blp; SHP2; SHP3; cCF10; iCF10; cAD1; iAD1; ComX pheromone; PhrA pentapeptide; PhrC pentapeptide; PhrE pentapeptide; PhrF pentapeptide; PhrG pentapeptide; PhrH pentapeptide; PhrK pentapeptide; NprX peptide; PapR peptide; AIP-2; AIP-3; AIP-4; AgrD peptide; AgrD1 peptide; GBAP; R-THMF

[Related pathways]
- Flagellar assembly
